A KEGG organism pathway
Organism: Bifidobacterium thermophilum (Prokaryotes > Bacteria > Actinomycetota > Bifidobacterium)
The steps and any description are KEGG's general ones. This genome's genes are matched to them by orthology.

## Genes
D805_1511: polynucleotide phosphorylase/polyadenylase [K00962; EC 2.7.7.8]
ruvC (D805_1055): Holliday junction resolvase [K01159; EC 3.1.21.10]
D805_0206: replicative DNA helicase [K02314; EC 5.6.2.3]
dnaG (D805_1228): DNA primase [K02316; EC 2.7.7.101]
D805_0888: DNA polymerase I [K02335; EC 2.7.7.7]
dnaE (D805_0584): DNA polymerase III subunit alpha [K02337; EC 2.7.7.7]
D805_0002: DNA polymerase III subunit beta [K02338; EC 2.7.7.7]
D805_1717: DNA polymerase III subunit delta [K02340; EC 2.7.7.7]
D805_0245: DNA polymerase III subunit delta' [K02341; EC 2.7.7.7]
D805_0617: DNA polymerase III polC-type [K02342; EC 2.7.7.7]
D805_0662: exonuclease [K02342; EC 2.7.7.7]
D805_0226: DNA polymerase III subunits gamma and tau [K02343; EC 2.7.7.7]
D805_1054: holliday junction DNA helicase RuvA [K03550]
ruvB (D805_1053): Holliday junction DNA helicase RuvB [K03551; EC 5.6.2.4]
recA (D805_0727): recombination protein RecA [K03553]
D805_0728: regulatory protein [K03565]
recO (D805_0548): DNA repair protein RecO (recombination protein O) [K03584]
D805_0003: DNA replication and repair protein RecF [K03629]
D805_1743: DNA repair protein RecN (Recombination protein N) [K03631]
D805_1235: ATP-dependent DNA helicase RecQ [K03654; EC 5.6.2.4]
D805_0014: ATP-dependent DNA helicase [K03655; EC 5.6.2.4]
D805_0188: putative DNA recombinase RecG [K03655; EC 5.6.2.4]
D805_0292: DEAD/DEAH box helicase domain-containing protein [K03655; EC 5.6.2.4]
D805_0902: hypothetical protein [K03655; EC 5.6.2.4]
D805_0951: transcriptional regulator [K03655; EC 5.6.2.4]
D805_0465: ATP-dependent DNA helicase [K03657; EC 5.6.2.4]
D805_0539: DNA helicase II containing UvrD/REP helicase domain [K03657; EC 5.6.2.4]
D805_0906: ATP-dependent DNA helicase PcrA [K03657; EC 5.6.2.4]
D805_0954: Superfamily I DNA and RNA helicase [K03657; EC 5.6.2.4]
D805_1159: primosome assembly protein PriA [K04066; EC 5.6.2.4]
recR (D805_0227): recombination protein RecR [K06187]
D805_1290: ATP-dependent DNA helicase PIF1 [K15255; EC 5.6.2.3]

Name of this pathway: Homologous recombination - Bifidobacterium thermophilum
KEGG pathway btp03440
Class: Genetic Information Processing > Replication and repair
